MapMan bin: Protein translocation > chloroplast > thylakoid membrane SRP insertion system > SRP43-SRP54 transit complex > component cpSRP54
Species: Setaria italica
Database: MapMan bin assignment (PLAZA 5.0)
Identifier: 23.1.7.3.2
Parent bin: Protein translocation > chloroplast > thylakoid membrane SRP insertion system > SRP43-SRP54 transit complex

Genes assigned to this bin (2):
- Seita.7G326000
- Seita.7G325900
